UMP biosynthesis via salvage pathway in Salegentibacter salegens

Class: Pyrimidine metabolism. Proteins placed by automatic annotation (unreviewed entries).

Sub-pathway: UMP from uridine
Step 1 of 1: uridine/cytidine kinase (EC 2.7.1.48). Genes: SAMN05878281_0169 (A0A1M7HJX8)
  cytidine + ATP = CMP + ADP + H(+) [RHEA:24674]
  uridine + ATP = UMP + ADP + H(+) [RHEA:16825]
